Hydrogen sulfide biosynthesis in Thermincola carboxydiphila

Class: Sulfur metabolism. Proteins placed by automatic annotation (unreviewed entries).

Sub-pathway: sulfite from sulfate
Step 1 of 3: sulfate adenylyltransferase (EC 2.7.7.4). Genes: sat (Tfer_0760, A0A0L6W530)
  sulfate + ATP + H(+) = adenosine 5'-phosphosulfate + diphosphate [RHEA:18133]
Step 2 of 3: adenylyl-sulfate kinase (EC 2.7.1.25). Genes: cysC (Tfer_0763, A0A0L6W646)
  adenosine 5'-phosphosulfate + ATP = 3'-phosphoadenylyl sulfate + ADP + H(+) [RHEA:24152]
